16bestgem Scytosiphon promiscuus MALE: dopamine degradation
Organism: Scytosiphon promiscuus
3 reactions and 8 genes.

- 3,4-dihydroxyphenylacetaldehyde + NAD+ + H2O -> 2 H+ + (3,4-dihydroxyphenyl)acetate + NADH in the cytosol. 3,4-Dihydroxyphenylacetaldehyde:NAD+ oxidoreductase, encoded by (S_promiscuus_M_contig16_3464_1 and S_promiscuus_M_contig45_13699_1) or (S_promiscuus_M_contig10_905_1) or (S_promiscuus_M_contig52_15293_1) or (S_promiscuus_M_contig9_19088_1) or (S_promiscuus_M_contig40_12833_1) or (S_promiscuus_M_contig42_13169_1).
- S-adenosyl-L-methionine + (3,4-dihydroxyphenyl)acetate -> H+ + homovanillate + S-adenosyl-L-homocysteine in the cytosol. S-Adenosyl-L-methionine:catechol O-methyltransferase, encoded by S_promiscuus_M_contig26_7643_1.
- S-adenosyl-L-methionine + dopamine -> H+ + S-adenosyl-L-homocysteine + 3-methoxytyramine in the cytosol. S-Adenosyl-L-methionine:catechol O-methyltransferase, encoded by S_promiscuus_M_contig26_7643_1.

Genes: S_promiscuus_M_contig16_3464_1, S_promiscuus_M_contig45_13699_1, S_promiscuus_M_contig10_905_1, S_promiscuus_M_contig52_15293_1, S_promiscuus_M_contig9_19088_1, S_promiscuus_M_contig40_12833_1, S_promiscuus_M_contig42_13169_1, S_promiscuus_M_contig26_7643_1